One subsystem of EMBL GEMs Rubrivivax gelatinosus IL144, a genome-scale metabolic model of Rubrivivax gelatinosus IL144: 7 reactions and 1 gene.
The model file names no subsystems; reactions are grouped by the subsystem or pathway that their identifiers have in BiGG, VMH, KEGG or MetaCyc, so a group may be only a fragment of its pathway.

- O2 + Ethanesulfonate + Flavin mononucleotide reduced => Acetaldehyde + FMN + H+ + H2O + Sulfite in the cytosol. FMN dependent monooxygenase  ethanesulfonate, encoded by WP_014428743.1.
- Methanesulfonate + O2 + Flavin mononucleotide reduced => Formaldehyde + FMN + H+ + H2O + Sulfite in the cytosol. FmnRD dependent monooxygenase  methanesulfonate, encoded by WP_014428743.1.
- O2 + Butanesulfonate + Flavin mononucleotide reduced => Butanal + FMN + H+ + H2O + Sulfite in the cytosol. FMN dependent monooxygenase  butanesulfonate, encoded by WP_014428743.1.
- O2 + Flavin mononucleotide reduced + Hexanesulfonate => FMN + H+ + H2O + Sulfite + Hexanal in the cytosol. FMN dependent monooxygenase  hexanesulfonate, encoded by WP_014428743.1.
- O2 + Taurine + Flavin mononucleotide reduced => FMN + H+ + H2O + Sulfite + Aminoacetaldehyde in the cytosol. FMN dependent monooxygenase  taurine, encoded by WP_014428743.1.
- O2 + Flavin mononucleotide reduced + Sulfoacetate => FMN + Glyoxylate + H+ + H2O + Sulfite in the cytosol. FMN dependent monooxygenase  sulfoacetate, encoded by WP_014428743.1.
- O2 + Flavin mononucleotide reduced + Isethionate => FMN + Glycolaldehyde + H+ + H2O + Sulfite in the cytosol. FMN dependent monooxygenase  isethionate, encoded by WP_014428743.1.

Subsystem: Phosphate and sulfur